Organism: Ectothiorhodospira BSL-9, genome GCF_001632845.1 (Gammaproteobacteria); 7 of 8 orthologous groups of one pathway present.

- PlsC, 1-acyl-sn-glycerol-3-phosphate acyltransferase (COG0204; EC 2.3.1.51): ECTOBSL9_RS04210 (WP_063464014.1, 261 aa), ECTOBSL9_RS09380 (WP_082829845.1, 267 aa), ECTOBSL9_RS15585 (WP_063465825.1, 882 aa)
- CdsA, CDP-diglyceride synthetase (COG0575; EC 2.7.7.41): ECTOBSL9_RS12180 (WP_063465274.1, 273 aa)
- Cls, Phosphatidylserine/phosphatidylglycerophosphate/cardiolipin synthase (COG1502; EC 2.7.8.8): ECTOBSL9_RS04615 (WP_063464087.1, 472 aa), ECTOBSL9_RS10780 (WP_063465051.1, 406 aa)
- Psd, Phosphatidylserine decarboxylase (COG0688; EC 4.1.1.65): ECTOBSL9_RS01025 (WP_063465931.1, 209 aa), ECTOBSL9_RS10285 (WP_063464965.1, 294 aa)
- PgsA, Phosphatidylglycerophosphate synthase (COG0558; EC 2.7.8.5): ECTOBSL9_RS09015 (WP_063464764.1, 189 aa), ECTOBSL9_RS14280 (WP_063465604.1, 183 aa)
- PgpA, Phosphatidylglycerophosphatase A (COG1267; EC 3.1.3.27): ECTOBSL9_RS00240 (WP_063463373.1, 164 aa)
- PgpB, Membrane-associated phospholipid phosphatase (COG0671; EC 3.1.3.27): ECTOBSL9_RS03150 (WP_063465972.1, 172 aa)
Not found in this genome: PlsB (COG2937)

Pathway or system: Phospholipid biosynthesis.
